Unassigned in Bacteroides faecis ERR1204043
Subsystem of AGORA2 Bacteroides faecis ERR1204043, a genome-scale metabolic model of Bacteroides faecis ERR1204043, version 2.01. It holds 4 reactions and 8 genes.

reaction | equation | compartment | EC | gene rule | PMID
OAADC: Oxaloacetate Decarboxylase | H+ + Oxaloacetate -> CO2 + Pyruvate | cytosol | 1.1.1.38, 1.1.1.40, 4.1.1.-, 4.1.1.3 | ERR1204043.contigs.RAST.CDS.5096 or (ERR1204043.contigs.RAST.CDS.3381 or ERR1204043.contigs.RAST.CDS.5095) or (ERR1204043.contigs.RAST.CDS.5094 or ERR1204043.contigs.RAST.CDS.2667 or ERR1204043.contigs.RAST.CDS.5086) | -
r0339: ATP:(R)-Glycerate 3-Phosphotransferase Ec:2.7.1.31 | ATP + D-glycerate -> 3-Phospho-D-glycerate + ADP + H+ | cytosol | 2.7.1.31 | ERR1204043.contigs.RAST.CDS.2000 | -
r0422: Isocitrate:NADP+ Oxidoreductase (Decarboxylating) Ec:1.1.1.42 | Isocitrate + NADP+ <-> oxalatosuccinate(3-) + H+ + NADPH | cytosol | 1.1.1.42 | ERR1204043.contigs.RAST.CDS.5036 | -
r0082: Oxalosuccinate:NADP+ Oxidoreductase (Decarboxylating) Ec:1.1.1.42 | oxalatosuccinate(3-) + H+ -> 2-Oxoglutarate + CO2 | cytosol | 1.1.1.42 | ERR1204043.contigs.RAST.CDS.5036 | -